A KEGG organism pathway
Organism: Parageobacillus thermoglucosidasius C56-YS93 (Prokaryotes > Bacteria > Bacilli > Parageobacillus)
The steps and any description are KEGG's general ones. This genome's genes are matched to them by orthology.

[Genes]
Geoth_3746: Beta-mannosidase [K01192; EC 3.2.1.25]
Geoth_0340: Mannosyl-glycoprotein endo-beta-N-acetylglucosaminidase [K23989; EC 3.2.1.96]

This pathway is Other glycan degradation - Parageobacillus thermoglucosidasius C56-YS93.
KEGG pathway gth00511
Class: Metabolism > Glycan biosynthesis and metabolism
